Methylglyoxal degradation in Marisediminitalea alba

Class: Secondary metabolite metabolism. Proteins placed by automatic annotation (unreviewed entries).

Sub-pathway: (R)-lactate from methylglyoxal
Step 1 of 2: lactoylglutathione lyase (EC 4.4.1.5). Genes: gloA (C6Y40_23055, A0A2S9V423)
  (R)-S-lactoylglutathione = methylglyoxal + glutathione [RHEA:19069]
Step 2 of 2: hydroxyacylglutathione hydrolase (EC 3.1.2.6). Genes: gloB (C6Y40_17880, A0A2S9V6Z5)
  an S-(2-hydroxyacyl)glutathione + H2O = a 2-hydroxy carboxylate + glutathione + H(+) [RHEA:21864]

Not placed at a step:
Other members. Genes: gloA (C6Y40_00460, A0A2S9VGQ3)
